A KEGG organism pathway
Organism: Pseudomonas nunensis (Prokaryotes > Bacteria > other Gammaproteobacteria > Pseudomonas)
Derived from the reference map by orthology, which does not show that the pathway is active here.
Only part of this genome's gene assignments is listed here.

Reactions
- 3-Hydroxyanthranilate => Cinnavalininate. 2 3-Hydroxyanthranilate + 4 Oxygen <=> Cinnavalininate + 2 Superoxide + 2 Hydrogen peroxide + 2 H+ (R02670, EC 1.11.1.21, 1.11.1.6). Catalysed by catalase: NK667_06330, katE (NK667_26910), NK667_30875, katB (NK667_31980); catalase-peroxidase: katG (NK667_07180).
- Indole-3-acetaldehyde => Indole-3-acetate. Indole-3-acetaldehyde + NAD+ + H2O <=> Indole-3-acetate + NADH + H+ (R02678, EC 1.2.1.3). Catalysed by aldehyde dehydrogenase (NAD+): NK667_09900, NK667_11075.
- (Indol-3-yl)acetamide => Indole-3-acetate. (Indol-3-yl)acetamide + H2O <=> Indole-3-acetate + Ammonia (R03096, EC 3.5.1.4). Catalysed by amidase: NK667_08060, NK667_14865, NK667_20180.
- 3-Indoleacetonitrile => Indole-3-acetate. 3-Indoleacetonitrile + 2 H2O <=> Indole-3-acetate + Ammonia (R03093, EC 3.5.5.1). Catalysed by nitrilase: NK667_08445, NK667_12155.
- 3-Hydroxykynurenamine => 4,8-Dihydroxyquinoline. 3-Hydroxykynurenamine + Oxygen <=> 4,8-Dihydroxyquinoline + Ammonia + Hydrogen peroxide (R04907, EC 1.4.3.4). Catalysed by monoamine oxidase: NK667_09105, NK667_29675.
- 2-Oxoadipate => Glutaryl-CoA. 2-Oxoadipate + CoA + NAD+ <=> Glutaryl-CoA + CO2 + NADH + H+ (R01933, EC 1.2.1.-). Catalysed by dihydrolipoyl dehydrogenase: lpdA (NK667_14330), lpdA (NK667_18855), lpdA (NK667_27645); 2-oxoglutarate dehydrogenase E2 component (dihydrolipoamide succinyltransferase): odhB (NK667_18860).
- Crotonoyl-CoA => (S)-3-Hydroxybutanoyl-CoA. (S)-3-Hydroxybutanoyl-CoA <=> Crotonoyl-CoA + H2O (R03026, EC 4.2.1.17). Catalysed by enoyl-CoA hydratase: NK667_10435; 3-hydroxyacyl-CoA dehydrogenase / enoyl-CoA hydratase / 3-hydroxybutyryl-CoA epimerase: NK667_18195; 3-hydroxyacyl-CoA dehydrogenase / enoyl-CoA hydratase / 3-hydroxybutyryl-CoA epimerase / enoyl-CoA isomerase: fadB (NK667_17565).
- (S)-3-Hydroxybutanoyl-CoA => Acetoacetyl-CoA. (S)-3-Hydroxybutanoyl-CoA + NAD+ <=> Acetoacetyl-CoA + NADH + H+ (R01975, EC 1.1.1.35). Catalysed by 3-hydroxyacyl-CoA dehydrogenase / enoyl-CoA hydratase / 3-hydroxybutyryl-CoA epimerase: NK667_18195; 3-hydroxyacyl-CoA dehydrogenase / enoyl-CoA hydratase / 3-hydroxybutyryl-CoA epimerase / enoyl-CoA isomerase: fadB.
- Acetoacetyl-CoA => Acetyl-CoA. 2 Acetyl-CoA <=> CoA + Acetoacetyl-CoA (R00238, EC 2.3.1.9). Catalysed by acetyl-CoA C-acetyltransferase: NK667_07890, NK667_10420, NK667_11185, NK667_18200, NK667_23840.
- 5-Hydroxykynurenamine => 4,6-Dihydroxyquinoline. 5-Hydroxykynurenamine + H2O + Oxygen <=> 4,6-Dihydroxyquinoline + Ammonia + Hydrogen peroxide + H2O (R04908, EC 1.4.3.4). Catalysed by monoamine oxidase: NK667_09105, NK667_29675.
- Serotonin => 5-Hydroxyindoleacetaldehyde. Serotonin + H2O + Oxygen <=> 5-Hydroxyindoleacetaldehyde + Ammonia + Hydrogen peroxide (R02908, EC 1.4.3.4). Catalysed by monoamine oxidase: NK667_09105, NK667_29675.
- 5-Hydroxyindoleacetaldehyde => 5-Hydroxyindoleacetate. 5-Hydroxyindoleacetaldehyde + NAD+ + H2O <=> 5-Hydroxyindoleacetate + H+ + NADH (R04903, EC 1.2.1.3). Catalysed by aldehyde dehydrogenase (NAD+): NK667_09900, NK667_11075.
- Tryptamine => Indole-3-acetaldehyde. Tryptamine + H2O + Oxygen <=> Indole-3-acetaldehyde + Ammonia + Hydrogen peroxide (R02173, EC 1.4.3.4). Catalysed by monoamine oxidase: NK667_09105, NK667_29675.

Name of this pathway: Tryptophan metabolism - Pseudomonas nunensis
KEGG pathway pnb00380
Class: Metabolism > Amino acid metabolism
